Fe-Mo cofactor biosynthesis in Kosakonia arachidis

Class: Cofactor biosynthesis. Proteins placed by automatic annotation (unreviewed entries).

Other members. Genes: SAMN05192562_1011288 (A0A1I6ZPJ0), SAMN05192562_1011301 (A0A1I6ZQA2), SAMN05192562_1011300 (A0A1I6ZQE6)
